Organism: Scytalopus superciliaris. Proteins placed by automatic annotation (unreviewed entries).

Sub-pathway: (S)-allantoin from urate
Step 1 of 3: factor independent urate hydroxylase (EC 1.7.3.3). Genes: Uox (SCYSUP_R09280, A0A7L1YXY8)
  urate + O2 + H2O = 5-hydroxyisourate + H2O2 [RHEA:21368]

Pathway: urate degradation (purine metabolism) in Scytalopus superciliaris.
